Organism: Avicennia marina
Source: MapMan bin assignment (PLAZA 5.0)

Citrate shuttle (23):
MSTRG.10152, MSTRG.11289, MSTRG.12793, MSTRG.13122, MSTRG.14028, MSTRG.16017, MSTRG.1663, MSTRG.18019, MSTRG.18880, MSTRG.19557, MSTRG.22909, MSTRG.2531, MSTRG.26871, MSTRG.27915, MSTRG.3811, MSTRG.3858, MSTRG.4139, MSTRG.4750, MSTRG.582, MSTRG.7173, MSTRG.7909, MSTRG.9488, MSTRG.9890

Acetyl-CoA generation (15):
MSTRG.27058, MSTRG.9680, MSTRG.7675, MSTRG.1518, MSTRG.1974, MSTRG.27946, MSTRG.9942, MSTRG.14272, MSTRG.3032, MSTRG.24123, MSTRG.829, MSTRG.12851, MSTRG.14630, MSTRG.4362, MSTRG.8690

Acetyl-CoA carboxylation (12):
MSTRG.5601, MSTRG.11351, MSTRG.11116, MSTRG.19035, MSTRG.2073, MSTRG.22726, MSTRG.8358, MSTRG.4717, MSTRG.27400, MSTRG.4458, MSTRG.944, MSTRG.26796

Plastidial synthase (ptFAS) system (26):
MSTRG.10841, MSTRG.26221, MSTRG.24775, MSTRG.17996, MSTRG.7475, MSTRG.22897, MSTRG.27790, MSTRG.21415, MSTRG.19436, MSTRG.19902, MSTRG.4251, MSTRG.13323, MSTRG.16228, MSTRG.13249, MSTRG.19706, MSTRG.7979, MSTRG.5264, MSTRG.22858, MSTRG.12777, MSTRG.10048, MSTRG.10490, MSTRG.3958, MSTRG.10686, MSTRG.21816, MSTRG.26492,
MSTRG.11907

Mitochondrial synthase (mtFAS) system (10):
MSTRG.11049, MSTRG.14591, MSTRG.17782, MSTRG.17889, MSTRG.18619, MSTRG.27405, MSTRG.27459, MSTRG.337, MSTRG.4962, MSTRG.8202

Endoplasmic reticulum-localized elongase (FAE) system (37):
MSTRG.1273, MSTRG.3394, MSTRG.543, MSTRG.7668, MSTRG.24055, MSTRG.11757, MSTRG.23568, MSTRG.4080, MSTRG.10477, MSTRG.25178, MSTRG.9208, MSTRG.2933, MSTRG.15547, MSTRG.16526, MSTRG.25142, MSTRG.4079, MSTRG.11769, MSTRG.9938, MSTRG.3274, MSTRG.836, MSTRG.4242, MSTRG.27157, MSTRG.25844, MSTRG.17381, MSTRG.15291,
MSTRG.8244, MSTRG.13332, MSTRG.15413, MSTRG.24424, MSTRG.18606, MSTRG.20077, MSTRG.24936, MSTRG.20920, MSTRG.24056, MSTRG.24287, MSTRG.13979, MSTRG.25859

Desaturation (36):
MSTRG.10687, MSTRG.10752, MSTRG.11141, MSTRG.12489, MSTRG.14850, MSTRG.17370, MSTRG.17880, MSTRG.17881, MSTRG.18002, MSTRG.18396, MSTRG.18852, MSTRG.18853, MSTRG.19731, MSTRG.19904, MSTRG.201, MSTRG.21417, MSTRG.22035, MSTRG.2301, MSTRG.24186, MSTRG.24619, MSTRG.26206, MSTRG.26282, MSTRG.26999, MSTRG.27414, MSTRG.28281,
MSTRG.342, MSTRG.40, MSTRG.4305, MSTRG.5567, MSTRG.6252, MSTRG.6476, MSTRG.6909, MSTRG.8336, MSTRG.8536, MSTRG.8624, MSTRG.9730

MapMan bin: Lipid metabolism > fatty acid biosynthesis
Identifier: 5.1
Parent bin: Lipid metabolism
Child terms with annotated genes: Lipid metabolism > fatty acid biosynthesis > citrate shuttle (23); Lipid metabolism > fatty acid biosynthesis > acetyl-CoA generation (15); Lipid metabolism > fatty acid biosynthesis > acetyl-CoA carboxylation (12); Lipid metabolism > fatty acid biosynthesis > plastidial fatty acid synthase (ptFAS) system (26); Lipid metabolism > fatty acid biosynthesis > mitochondrial fatty acid synthase (mtFAS) system (10); Lipid metabolism > fatty acid biosynthesis > endoplasmic reticulum-localized fatty acid elongase (FAE) system (37); Lipid metabolism > fatty acid biosynthesis > fatty acid desaturation (36)
